Organism: Rattus norvegicus (translated from human by orthology)
Evidence: text mining, prediction, high-throughput screens or automatic expansion of pathway diagrams; not curated as such by hand

Text-mined or predicted regulation:
A6JJR8 acts on [this gene product] [NetworKIN; PMID 17570479]
Cdk2 acts on [this gene product] [NetworKIN; PMID 17570479]
Gsk3b acts on [this gene product] [NetworKIN; PMID 17570479]
Prkcb (Protein kinase C beta type) acts on [this gene product] [NetworKIN; PMID 17570479]
Ebf1 (Transcription factor COE1) induces transcription of [this gene product] [ExTRI; PMID 15054865]
Hnf4a induces transcription of [this gene product] [ExTRI; PMID 16712787]
Jun (Transcription factor Jun) induces transcription of [this gene product] [ExTRI; PMID 20498046]
Transcription factors without a cited paper, each regulates transcription of [this gene product]: A0A8I5ZMQ8, Egr1, Esr1, Fos, Gata3, Mitf, Tal1 [PAZAR, DoRothEA confidence D]

Target: Stmn2
Identifier: A0A8I5ZV30